Retinol metabolism - Sardina pilchardus (sardine)
KEGG pathway spil00830
Organism: Sardina pilchardus (sardine) (Eukaryotes > Animals > Fishes > other Teleostei)
Derived from the reference map by orthology, which does not show that the pathway is active here.
Class: Metabolism > Metabolism of cofactors and vitamins

Reactions
  beta-Carotene => Retinal. beta-Carotene + Oxygen <=> 2 Retinal (R00032, EC 1.13.11.63). Catalysed by beta-carotene 15,15'-dioxygenase: bco1 (134095306), bco1l (134095606).
  Retinal => Retinoate. Retinal + NAD+ + H2O <=> Retinoate + NADH + H+ (R02123, EC 1.2.1.36). Catalysed by retinal dehydrogenase: aldh1a2 (134068664), 134088495, aldh1a3 (134095960).
  Retinoate => all-trans-Retinoyl-beta-glucuronide. Retinoate + UDP-glucuronate <=> all-trans-Retinoyl-beta-glucuronide + UDP (R02902, EC 2.4.1.17). Catalysed by glucuronosyltransferase: 134070301, 134077892, 134078272, 134078873, 134079003, ugt5d1 (134080152), ugt5g2 (134080819), 134088726, 134088727, 134094432, 134094436, 134094437, 134094594, 134095969, 134096272, 134096276, 134096277, 134097512.
  Retinoate => all-trans-18-Hydroxyretinoic acid. Retinoate + [Reduced NADPH---hemoprotein reductase] + Oxygen <=> all-trans-18-Hydroxyretinoic acid + [Oxidized NADPH---hemoprotein reductase] + H2O (R08390, EC 1.14.14.-). Catalysed by cytochrome P450 family 26 subfamily A: cyp26a1 (134069933); cytochrome P450 family 26 subfamily B: cyp26b1 (134060022).
  Retinoate => all-trans-4-Hydroxyretinoic acid. Retinoate + [Reduced NADPH---hemoprotein reductase] + Oxygen <=> all-trans-4-Hydroxyretinoic acid + [Oxidized NADPH---hemoprotein reductase] + H2O (R08392, EC 1.14.14.-). Catalysed by cytochrome P450 family 26 subfamily A: cyp26a1; cytochrome P450 family 26 subfamily B: cyp26b1.
  Retinal => Retinoate. Retinal + Oxygen + H2O <=> Retinoate + Hydrogen peroxide (R02125, EC 1.2.3.1). Catalysed by aldehyde oxidase: aox6 (134070820), aox5 (134070938).
  11-cis-Retinal <=> 11-cis-Retinol. 11-cis-Retinol + NAD+ <=> 11-cis-Retinal + NADH + H+ (R03048, EC 1.1.1.315, 1.1.1.-). Catalysed by 11-cis-retinol dehydrogenase / 3alpha-hydroxysteroid dehydrogenase: rdh5 (134092427); retinol dehydrogenase 10: rdh10a (134066237), rdh10b (134072445), 134091794, rdh20 (134092633).
  11-cis-Retinol => 11-cis-Retinyl palmitate. Palmitoyl-CoA + 11-cis-Retinol <=> CoA + 11-cis-Retinyl palmitate (R08381, EC 2.3.1.76). Catalysed by diacylglycerol O-acyltransferase 1: dgat1a (134072263), dgat1b (134083313), 134093694.
  11-cis-Retinol => 11-cis-Retinyl palmitate. Palmitoylphosphatidylcholine + 11-cis-Retinol <=> 11-cis-Retinyl palmitate + 2-Acyl-sn-glycero-3-phosphocholine (R08389, EC 2.3.1.135). Catalysed by phosphatidylcholine-retinol O-acyltransferase: 134059960, lratb.2 (134060075), lrata (134061695), si:dkey-30k22.5 (134061716).
  11-cis-Retinal <=> 11-cis-Retinol. 11-cis-Retinol + NADP+ <=> 11-cis-Retinal + NADPH + H+ (R08380, EC 1.1.1.-). Catalysed by retinol dehydrogenase 10: rdh10a, rdh10b, 134091794, rdh20.
  9-cis-Retinol <=> 9-cis-Retinal. 9-cis-Retinol + NAD+ <=> 9-cis-Retinal + NADH + H+ (R08382, EC 1.1.1.315). Catalysed by 11-cis-retinol dehydrogenase / 3alpha-hydroxysteroid dehydrogenase: rdh5.
  9-cis-Retinal => 9-cis-Retinoic acid. 9-cis-Retinal + Oxygen + H2O <=> 9-cis-Retinoic acid + Hydrogen peroxide (R08384, EC 1.2.3.1). Catalysed by aldehyde oxidase: aox6, aox5.
  9-cis-Retinal => 9-cis-Retinoic acid. 9-cis-Retinal + NAD+ + H2O <=> 9-cis-Retinoic acid + NADH + H+ (R08385, EC 1.2.1.36). Catalysed by retinal dehydrogenase: aldh1a2, 134088495, aldh1a3.
  9-cis-Retinol <=> 9-cis-Retinal. 9-cis-Retinol + NADP+ <=> 9-cis-Retinal + NADPH + H+ (R08383, EC 1.1.1.-). Catalysed by dehydrogenase/reductase SDR family member 4: dhrs4 (134059512); retinol dehydrogenase 12: rdh12l (134066215), zgc:112332 (134066262), 134066263, 134066488, rdh12 (134067077), crdh (134072341), crdhl (134082031), 134093517, 134095206, 134095207, 134095209, 134095210, 134095211, 134095212, si:dkey-94e7.2 (134100931).
  Retinol <=> Retinal. Retinol + NAD+ <=> Retinal + NADH + H+ (R02124, EC 1.1.1.1, 1.1.1.105). Catalysed by S-(hydroxymethyl)glutathione dehydrogenase / alcohol dehydrogenase: 134070926, 134095401, 134095759; all-trans-retinol dehydrogenase (NAD+): sdr16c5a (134059639), sdr16c5b (134066038), si:dkey-221h15.4 (134097814); dehydrogenase/reductase SDR family member 7C: dhrs7cb (134070671), dhrs7ca (134077530).
  Retinol => Retinyl ester. Acyl-CoA + Retinol <=> CoA + Retinyl ester (R02366, EC 2.3.1.76). Catalysed by diacylglycerol O-acyltransferase 1: dgat1a, dgat1b, 134093694.
  Retinyl ester => Retinol. Retinyl palmitate + H2O <=> Retinol + Hexadecanoic acid (R02368, EC 3.1.1.-). Catalysed by patatin-like phospholipase domain-containing protein 4: pnpla4 (134070950).
  Retinol <=> Retinyl palmitate. Palmitoyl-CoA + Retinol <=> CoA + Retinyl palmitate (R02367, EC 2.3.1.76). Catalysed by diacylglycerol O-acyltransferase 1: dgat1a, dgat1b, 134093694.
  Retinol <=> Retinal. Retinol + NADP+ <=> Retinal + NADPH + H+ (R08379, EC 1.1.1.300, 1.1.1.-). Catalysed by short-chain dehydrogenase/reductase 3: dhrs3a (134088170), dhrs3b (134092912); dehydrogenase/reductase SDR family member 4: dhrs4; retinol dehydrogenase 8: rdh8a (134077317), zmp:0000001048 (134077319), 134083788, zgc:109982 (134102484); retinol dehydrogenase 10: rdh10a, rdh10b, 134091794, rdh20; retinol dehydrogenase 12: rdh12l, zgc:112332, 134066263, 134066488, rdh12, crdh, crdhl, 134093517, 134095206, 134095207, 134095209, 134095210, 134095211, 134095212, si:dkey-94e7.2; retinol dehydrogenase 13: 134101816.
  Retinol => Retinyl ester. Phosphatidylcholine + Retinol <=> 2-Acyl-sn-glycero-3-phosphocholine + Retinyl ester (R08387, EC 2.3.1.135). Catalysed by phosphatidylcholine-retinol O-acyltransferase: 134059960, lratb.2, lrata, si:dkey-30k22.5.
  Retinol => all-trans-3,4-Didehydroretinol. Retinol + 2 Reduced adrenal ferredoxin + 2 H+ + Oxygen <=> all-trans-3,4-Didehydroretinol + 2 Oxidized adrenal ferredoxin + 2 H2O (R11952, EC 1.14.19.53). Catalysed by all-trans-retinol 3,4-desaturase: cyp27c1 (134070872).
